# Glycosphingolipid biosynthesis - lacto and neolacto series - Lagenorhynchus albirostris (white-beaked dolphin)
KEGG pathway lalb00601
Organism: Lagenorhynchus albirostris (white-beaked dolphin) (Eukaryotes > Animals > Mammals > Artiodactyla)
The steps and any description are KEGG's general ones. This genome's genes are matched to them by orthology.
Class: Metabolism > Glycan biosynthesis and metabolism

[Glycosphingolipid biosynthesis, lacto-series, LacCer => Lc4Cer (module M00070, complete in this genome)]
1) Lactosylceramide => Lc3Cer. UDP-N-acetyl-D-glucosamine + Lactosylceramide <=> UDP + Lc3Cer (R05971, EC 2.4.1.206). Catalysed by beta-1,3-N-acetylglucosaminyltransferase 5: B3GNT5 (132521023).
2) Lc3Cer => Lc4Cer. UDP-D-galactose + Lc3Cer <=> UDP + Lc4Cer (R06006, EC 2.4.1.86). Catalysed by beta-1,3-galactosyltransferase 5: B3GALT5 (132520729); beta-1,3-galactosyltransferase 1: 132521540, B3GALT1 (132522326); beta-1,3-galactosyltransferase 2: B3GALT2 (132515659).

[Further reactions]
Lc3Cer => Paragloboside. UDP-D-galactose + Lc3Cer <=> UDP + Paragloboside (R05977, EC 2.4.1.275, 2.4.1.-). Catalysed by beta-1,4-galactosyltransferase 1: B4GALT1 (132523714); beta-1,4-galactosyltransferase 2: B4GALT2 (132514849); beta-1,4-galactosyltransferase 3: B4GALT3 (132511592); beta-1,4-galactosyltransferase 4: B4GALT4 (132521191).
Lc4Cer => 3'-isoLM1. CMP-N-acetylneuraminate + Lc4Cer <=> CMP + 3'-isoLM1 (R06153, EC 2.4.3.6). Catalysed by N-acetyllactosaminide alpha-2,3-sialyltransferase (sialyltransferase 6): ST3GAL3 (132514853); beta-galactoside alpha-2,3-sialyltransferase (sialyltransferase 4C): ST3GAL4 (132526429).
Lc4Cer => IV2Fuc-Lc4Cer. GDP-L-fucose + Lc4Cer <=> GDP + IV2Fuc-Lc4Cer (R06156, EC 2.4.1.69). Catalysed by galactoside 2-L-fucosyltransferase 1/2: FUT2 (132509443), 132509444, FUT1 (132509744).
Lc4Cer => (Gal)3 (Glc)1 (GlcNAc)1 (Cer)1. UDP-D-galactose + Lc4Cer <=> UDP + G00038 (R06169, EC 2.4.1.87). Catalysed by N-acetyllactosaminide 3-alpha-galactosyltransferase: GGTA1 (132523387).
(Gal)3 (Glc)1 (GlcNAc)1 (Cer)1 => Type IB glycolipid. GDP-L-fucose + G00038 <=> GDP + Type IB glycolipid (R06170, EC 2.4.1.69). Catalysed by galactoside 2-L-fucosyltransferase 1/2: FUT2, 132509444, FUT1.
Paragloboside => nLc5Cer. UDP-N-acetyl-D-glucosamine + Paragloboside <=> UDP + nLc5Cer (R05975, EC 2.4.1.149). Catalysed by N-acetyllactosaminide beta-1,3-N-acetylglucosaminyltransferase: B3GNT2 (132531532).
nLc5Cer => nLc6Cer. UDP-D-galactose + nLc5Cer <=> UDP + nLc6Cer (R06033, EC 2.4.1.-). Catalysed by beta-1,4-galactosyltransferase 1: B4GALT1; beta-1,4-galactosyltransferase 3: B4GALT3; beta-1,4-galactosyltransferase 4: B4GALT4.
nLc6Cer => nLc7Cer. UDP-N-acetyl-D-glucosamine + nLc6Cer <=> UDP + nLc7Cer (R05974, EC 2.4.1.149). Catalysed by N-acetyllactosaminide beta-1,3-N-acetylglucosaminyltransferase: B3GNT2.
nLc6Cer => VI2Fuc-nLc6. GDP-L-fucose + nLc6Cer <=> GDP + VI2Fuc-nLc6 (R06035, EC 2.4.1.69). Catalysed by galactoside 2-L-fucosyltransferase 1/2: FUT2, 132509444, FUT1.
VI2Fuc-nLc6 => (Gal)3 (Glc)1 (GlcNAc)2 (LFuc)2 (Cer)1. GDP-L-fucose + VI2Fuc-nLc6 <=> GDP + G00081 (R06076, EC 2.4.1.152). Catalysed by 4-galactosyl-N-acetylglucosaminide 3-alpha-L-fucosyltransferase: FUT9 (132530816).
(Gal)3 (Glc)1 (GlcNAc)2 (LFuc)2 (Cer)1 => Trifucosyl Lewis y. GDP-L-fucose + G00081 <=> GDP + Trifucosyl Lewis y (R06227, EC 2.4.1.152). Catalysed by 4-galactosyl-N-acetylglucosaminide 3-alpha-L-fucosyltransferase: FUT9.
nLc6Cer => VI3NeuAc-nLc6Cer. CMP-N-acetylneuraminate + nLc6Cer <=> CMP + VI3NeuAc-nLc6Cer (R06037, EC 2.4.3.6). Catalysed by N-acetyllactosaminide alpha-2,3-sialyltransferase (sialyltransferase 10): ST3GAL6 (132521244).
nLc6Cer => V3Fuc-nLc6Cer. GDP-L-fucose + nLc6Cer <=> GDP + V3Fuc-nLc6Cer (R06038, EC 2.4.1.152). Catalysed by 4-galactosyl-N-acetylglucosaminide 3-alpha-L-fucosyltransferase: FUT9.
V3Fuc-nLc6Cer => V3Fuc,III3Fuc-nLc6Cer. GDP-L-fucose + V3Fuc-nLc6Cer <=> GDP + V3Fuc,III3Fuc-nLc6Cer (R06221, EC 2.4.1.152). Catalysed by 4-galactosyl-N-acetylglucosaminide 3-alpha-L-fucosyltransferase: FUT9.
nLc6Cer => (Gal)3 (Glc)1 (GlcNAc)3 (Cer)1. UDP-N-acetyl-D-glucosamine + nLc6Cer <=> UDP + G00077 (R06189, EC 2.4.1.150). Catalysed by N-acetyllactosaminide beta-1,6-N-acetylglucosaminyltransferase: GCNT2 (132527715).
nLc6Cer => III3Fuc-nLc6Cer. GDP-L-fucose + nLc6Cer <=> GDP + III3Fuc-nLc6Cer (R06230, EC 2.4.1.152). Catalysed by 4-galactosyl-N-acetylglucosaminide 3-alpha-L-fucosyltransferase: FUT9.
Paragloboside => IV3Gala-nLc4-Cer. UDP-D-galactose + Paragloboside <=> UDP + IV3Gala-nLc4-Cer (R05978, EC 2.4.1.87). Catalysed by N-acetyllactosaminide 3-alpha-galactosyltransferase: GGTA1.
IV3Gala-nLc4-Cer => Type II B antigen. GDP-L-fucose + IV3Gala-nLc4-Cer <=> GDP + Type II B antigen (R06027, EC 2.4.1.-). Catalysed by galactoside 2-L-fucosyltransferase 1/2: FUT2, 132509444, FUT1.
Paragloboside => IV2Fuc-nLc4Cer. GDP-L-fucose + Paragloboside <=> GDP + IV2Fuc-nLc4Cer (R06024, EC 2.4.1.69). Catalysed by galactoside 2-L-fucosyltransferase 1/2: FUT2, 132509444, FUT1.
IV2Fuc-nLc4Cer => III3,IV2Fuc-nLc4Cer. GDP-L-fucose + IV2Fuc-nLc4Cer <=> GDP + III3,IV2Fuc-nLc4Cer (R06095, EC 2.4.1.152). Catalysed by 4-galactosyl-N-acetylglucosaminide 3-alpha-L-fucosyltransferase: FUT9.
Paragloboside => III3Fuc-nLc4Cer. GDP-L-fucose + Paragloboside <=> GDP + III3Fuc-nLc4Cer (R06025, EC 2.4.1.152). Catalysed by 4-galactosyl-N-acetylglucosaminide 3-alpha-L-fucosyltransferase: FUT9.
Paragloboside => Sialyl-3-paragloboside. CMP-N-acetylneuraminate + Paragloboside <=> CMP + Sialyl-3-paragloboside (R06026, EC 2.4.3.6). Catalysed by N-acetyllactosaminide alpha-2,3-sialyltransferase (sialyltransferase 10): ST3GAL6.
Sialyl-3-paragloboside => 3',8'-LD1. CMP-N-acetylneuraminate + Sialyl-3-paragloboside <=> CMP + 3',8'-LD1 (R06032, EC 2.4.3.8). Catalysed by alpha-N-acetylneuraminate alpha-2,8-sialyltransferase (sialyltransferase 8A): ST8SIA1 (132529077).
Sialyl-3-paragloboside => IV3NeuAc,III3Fuc-nLc4Cer. GDP-L-fucose + Sialyl-3-paragloboside <=> GDP + IV3NeuAc,III3Fuc-nLc4Cer (R06075, EC 2.4.1.-). Catalysed by galactoside alpha-1,3-fucosyltransferase 7: FUT7 (132522707).
Sialyl-3-paragloboside => IV4GalNAcb-SPG ganglioside. Sialyl-3-paragloboside + UDP-N-acetyl-D-galactosamine <=> IV4GalNAcb-SPG ganglioside + UDP (R13169, EC 2.4.1.165). Catalysed by beta-1,4-N-acetylgalactosaminyltransferase 2: B4GALNT2 (132511907).
Paragloboside => IV4Gala-nLc4-Cer. UDP-D-galactose + Paragloboside <=> UDP + IV4Gala-nLc4-Cer (R11375, EC 2.4.1.228). Catalysed by lactosylceramide 4-alpha-galactosyltransferase: A4GALT (132529423).
Paragloboside => PX2. UDP-N-acetyl-D-galactosamine + Paragloboside <=> UDP + PX2 (R11378, EC 2.4.1.79). Catalysed by galactosylgalactosylglucosylceramide beta-D-acetylgalactosaminyltransferase: B3GALNT1 (132520977).
Gal-TypeIIA glycolipid => Type IIIH glycolipid. GDP-L-fucose + Gal-TypeIIA glycolipid <=> GDP + Type IIIH glycolipid (R06031, EC 2.4.1.69). Catalysed by galactoside 2-L-fucosyltransferase 1/2: FUT2, 132509444, FUT1.
nLc8Cer => (Gal)4 (Glc)1 (GlcNAc)3 (LFuc)1 (Cer)1. GDP-L-fucose + nLc8Cer <=> GDP + G00084 (R06039, EC 2.4.1.152). Catalysed by 4-galactosyl-N-acetylglucosaminide 3-alpha-L-fucosyltransferase: FUT9.
(Gal)4 (Glc)1 (GlcNAc)3 (LFuc)1 (Cer)1 => (Gal)4 (Glc)1 (GlcNAc)3 (LFuc)2 (Cer)1. GDP-L-fucose + G00084 <=> GDP + G00085 (R06222, EC 2.4.1.152). Catalysed by 4-galactosyl-N-acetylglucosaminide 3-alpha-L-fucosyltransferase: FUT9.
(Gal)4 (Glc)1 (GlcNAc)3 (LFuc)2 (Cer)1 => (Gal)4 (Glc)1 (GlcNAc)3 (LFuc)3 (Cer)1. GDP-L-fucose + G00085 <=> GDP + G00086 (R06224, EC 2.4.1.152). Catalysed by 4-galactosyl-N-acetylglucosaminide 3-alpha-L-fucosyltransferase: FUT9.
(Gal)4 (GalNAc)1 (Glc)1 (GlcNAc)2 (LFuc)1 (Cer)1 => (Gal)4 (GalNAc)1 (Glc)1 (GlcNAc)2 (LFuc)2 (Cer)1. GDP-L-fucose + G00073 <=> GDP + G00074 (R06041, EC 2.4.1.69). Catalysed by galactoside 2-L-fucosyltransferase 1/2: FUT2, 132509444, FUT1.
GDP-L-fucose + iso-nLc8Cer <=> GDP + Monofucosyllactoisooctaosylceramide (R06085, EC 2.4.1.69). Catalysed by galactoside 2-L-fucosyltransferase 1/2: FUT2, 132509444, FUT1.
GDP-L-fucose + Monofucosyllactoisooctaosylceramide <=> GDP + G00079 (R06086, EC 2.4.1.69). Catalysed by galactoside 2-L-fucosyltransferase 1/2: FUT2, 132509444, FUT1.
GDP-L-fucose + iso-nLc8Cer <=> GDP + Monofucosyllactoisooctaosylceramide (R06089, EC 2.4.1.69). Catalysed by galactoside 2-L-fucosyltransferase 1/2: FUT2, 132509444, FUT1.
GDP-L-fucose + Monofucosyllactoisooctaosylceramide <=> GDP + G00079 (R06090, EC 2.4.1.69). Catalysed by galactoside 2-L-fucosyltransferase 1/2: FUT2, 132509444, FUT1.

[Modules complete in this genome]
Glycosphingolipid biosynthesis, lacto-series, LacCer => Lc4Cer (M00070)
Glycosphingolipid biosynthesis, neolacto-series, LacCer => nLc4Cer (M00071)
